Organism: Musa acuminata
Source: MapMan bin assignment (PLAZA 5.0)

Genes assigned to this bin (3):
- Ma08_g11720
- Ma11_g03080
- Ma11_g19990

MapMan bin: External stimuli response > temperature > cold response > ICE-CBF cold acclimation transcriptional cascade > transcription factor (CBF/DREB1)
Identifier: 26.4.3.4.2
Parent bin: External stimuli response > temperature > cold response > ICE-CBF cold acclimation transcriptional cascade
